N-Oxide Electron Transfer (SMP0465072)

Organism: Burkholderia cepacia GG4
Category: Metabolite Pathway / Metabolic
Propagated by homology from SMP0001903

Description
The pathway can start in various spots. First step in this case starts with NADH interacting with a menaquinone oxidoreductase resulting in the release of a NADH and a hydrogen Ion, at the same time in the inner membrane a menaquinone interacts with 2 electrons and 2 hydrogen ions thus releasing a menaquinol. This allows for 4 hydrogen ions to be transferred from the cytosol to the periplasmic space. The menaquinol then interacts with a trimethylamine N-oxide reductase resulting in the release of 2 hydrogen ion and 2 electrons. At the same time trimethylamine N-oxide and 3 hydrogen ions interact with the enzyme trimethylamine N-oxide reductase resulting in the release of a trimethylamine and a water molecule, this reaction happening in the periplasmic space. The second set of reactions starts with a hydrogen interacting with a menaquinone oxidoreductase resulting in the release of two electrons being released into the inner membrane which then react with with 2 hydrogen ion and a menaquinone to produce a menaquinol. This menaquinol then reacts with a trimethylamine N-oxide reductase following the same steps as mentioned before. The third set of reactions starts with with formate interacting with a formate dehydrogenase-O resulting in a release of carbon dioxide and a hydrogen ion, this releases 2 electrons that interact with a menaquinone and two hydrogen ions. This releases a menaquinol which then reacts with a trimethylamine N-oxide reductase following the same steps as mentioned before

Proteins
NADH-quinone oxidoreductase subunit H; NADH-quinone oxidoreductase subunit J; NADH-quinone oxidoreductase subunit K; NADH dehydrogenase; NADH-quinone oxidoreductase subunit N; NADH-quinone oxidoreductase subunit F; Oxidoreductase; NADH-quinone oxidoreductase subunit B; NADH-quinone oxidoreductase subunit I; Molybdopterin oxidoreductase; NADH-quinone oxidoreductase subunit A; Cytochrome b561; Formate dehydrogenase subunit beta

Genes in the diagram
GEM_2972

Compounds and other labels in the diagram
Carbon dioxide; Electron; Formic acid; Hydrogen Ion; Menaquinol 8; menaquinone-8; NAD; NADH; NAD  H+; Trimethylamine; Trimethylamine N-oxide; Water